MapMan bin: Solute transport > primary active transport > V-type ATPase complex > membrane V0 subcomplex > subunit e
Species: Malus domestica
Database: MapMan bin assignment (PLAZA 5.0)
Identifier: 24.1.1.1.4
Parent bin: Solute transport > primary active transport > V-type ATPase complex > membrane V0 subcomplex

Genes assigned to this bin (4):
- MD10G1331400
- MD11G1208300
- MD05G1357400
- MD03G1192100
